Organism: Gardnerella greenwoodii. Proteins placed by automatic annotation (unreviewed entries).

Other members. Genes: mtnN (CJ216_04415, A0A2N6RYW0)

Pathway: L-methionine biosynthesis via salvage pathway (amino-acid biosynthesis) in Gardnerella greenwoodii.
